4 hydroxyphenylacetate catabolism in Limnothrix rosea IAM M 220
Subsystem of EMBL GEMs Limnothrix rosea IAM M 220, a genome-scale metabolic model of Limnothrix rosea IAM M 220. It holds 5 reactions and 1 gene.
The model file names no subsystems; reactions are grouped by the subsystem or pathway that their identifiers have in BiGG, VMH, KEGG or MetaCyc, so a group may be only a fragment of its pathway.

reaction | equation | compartment | EC | gene rule | PMID
2hh24dd hydratase | H2O + 2-Hydroxyhepta-2-4-dienedioate => 4-Hydroxy-2-ketopimelate | cytosol | - | - | -
4h2kpi Lyase | 4-Hydroxy-2-ketopimelate => Pyruvate + Succinic semialdehyde | cytosol | 4.1.2.52 | - | -
4 hydroxyphenylacetate 3 monooxygenase FADH2 | FADH2 + O2 + 4-Hydroxyphenylacetate => FAD + H2O + 3-4-Dihydroxyphenylacetate | cytosol | 1.14.14.9 | - | -
3 4 dihydroxyphenylacetate 2 3 dioxygenase | O2 + 3-4-Dihydroxyphenylacetate => H+ + 2-Hydroxy-5-carboxymethylmuconate-Semialdehyde | cytosol | 1.13.11.15 | WP_075893760.1 | -
5 carboxymethyl 2 hydroxymuconate delta isomerase | 5-Carboxymethyl-2-hydroxymuconate => 5-Carboxy-2-oxohept-3-enedioate | cytosol | 5.3.3.10 | - | -